Phytohormone action > signalling peptides > NCRP (non-cysteine-rich-peptide) category > DVL/ROT-peptide activity > DVL/RTFL-precursor polypeptide
Brassica rapa, MapMan bin assignment (PLAZA 5.0)

Identifier: 11.10.1.6.1
Parent bin: Phytohormone action > signalling peptides > NCRP (non-cysteine-rich-peptide) category > DVL/ROT-peptide activity

Genes assigned to this bin (38):
- BraA01t00276Z
- BraA01t03268Z
- BraA01t03670Z
- BraA01t03976Z
- BraA02t05306Z
- BraA02t05789Z
- BraA03t10081Z
- BraA03t11281Z
- BraA03t12465Z
- BraA03t13025Z
- BraA03t13224Z
- BraA03t15456Z
- BraA04t16154Z
- BraA04t17777Z
- BraA04t18474Z
- BraA05t19637Z
- BraA05t19850Z
- BraA05t21953Z
- BraA05t22317Z
- BraA06t24046Z
- BraA06t27171Z
- BraA07t28665Z
- BraA07t29833Z
- BraA07t30266Z
- BraA07t31013Z
- BraA08t32195Z
- BraA08t32700Z
- BraA08t35162Z
- BraA08t35469Z
- BraA09t37103Z
- BraA09t38084Z
- BraA09t40087Z
- BraA09t40304Z
- BraA09t40899Z
- BraA09t41975Z
- BraA10t42864Z
- BraA10t43753Z
- BraA10t44372Z
